Nitrosospira sp. TNL300
=======================

Carbohydrate-active enzymes of this genome, by CAZy family (locus or protein name [GenBank protein]).
Taxonomy ID: 3304998
Lineage: cellular organisms; Bacteria; Pseudomonadati; Pseudomonadota; Betaproteobacteria; Nitrosomonadales; Nitrosomonadaceae; Nitrosospira; unclassified Nitrosospira
Glycoside Hydrolases (GH) in 27 proteins; GlycosylTransferases (GT) in 48 proteins; Polysaccharide Lyases (PL) in 1 proteins; Carbohydrate Esterases (CE) in 1 proteins; Carbohydrate-Binding Modules (CBM) in 4 proteins

GH2 (1): TNS_20610 [BGG45160.1]
GH3 (1): TNS_18650 (NagZ) [BGG44964.1]
GH13 (2): TNS_13400 [BGG44439.1]; TNS_14940 (TreS) [BGG44593.1]
GH15 (1): TNS_24390 [BGG45538.1]
GH23 (4): TNS_24410 (MltF) [BGG45540.1]; TNS_05380 [BGG43637.1]; TNS_14460 [BGG44545.1]; TNS_25770 [BGG45676.1]
GH24 (1): TNS_15350 [BGG44634.1]
GH57 (1): TNS_07860 [BGG43885.1]
GH73 (1): TNS_14130 (FlgJ) [BGG44512.1]
GH77+GH13 (1): TNS_14920 (TreY) [BGG44591.1]
GH88 (1): TNS_10290 [BGG44128.1]
GH102 (1): TNS_25740 [BGG45673.1]
GH103 (1): TNS_07900 (MltB) [BGG43889.1]
GH144 (1): TNS_10430 [BGG44142.1]
GH166+CE21 (1): TNS_18360 [BGG44935.1]
GHnc (3): TNS_07350 [BGG43834.1]; TNS_03850 (fragment) [BGG43484.1]; TNS_30370 (fragment) [BGG46136.1]
GT2 (12): TNS_04440 [BGG43543.1]; TNS_18680 [BGG44967.1]; TNS_25270 [BGG45626.1]; TNS_04260 [BGG43525.1]; TNS_26890 [BGG45788.1]; TNS_27370 [BGG45836.1]; TNS_25340 [BGG45633.1]; TNS_26850 [BGG45784.1]; TNS_14510 [BGG44550.1]; TNS_27050 [BGG45804.1]; TNS_07910 (ArnC) [BGG43890.1]; TNS_27020 [BGG45801.1]
GT2+GT4 (1): TNS_25230 [BGG45622.1]
GT4 (13): TNS_23890 [BGG45488.1]; TNS_15260 (RfaG) [BGG44625.1]; TNS_23900 (SpS) [BGG45489.1]; TNS_22720 [BGG45371.1]; TNS_03160 [BGG43415.1]; TNS_27350 (fragment) [BGG45834.1]; TNS_26950 [BGG45794.1]; TNS_19040 [BGG45003.1]; TNS_18320 (PelF) [BGG44931.1]; TNS_22700 (GlF) [BGG45369.1]; TNS_18920 [BGG44991.1]; TNS_02130 [BGG43312.1]; TNS_26960 [BGG45795.1]
GT5 (1): TNS_07810 (Glga2) [BGG43880.1]
GT9 (3): TNS_18910 [BGG44990.1]; TNS_18930 [BGG44992.1]; TNS_19000 [BGG44999.1]
GT28 (1): TNS_03500 (MurG) [BGG43449.1]
GT35 (2): TNS_09000 (GlgP) [BGG43999.1]; TNS_07800 [BGG43879.1]
GT51 (2): TNS_21690 (MrcA) [BGG45268.1]; TNS_05740 (MtgA) [BGG43673.1]
GT84+GH189+GH94 (1): TNS_12700 (NdvB) [BGG44369.1]
GT87 (1): TNS_27040 [BGG45803.1]
GT102+GT103 (1): TNS_25290 (fragment) [BGG45628.1]
GT119 (2): TNS_03490 (FtsW) [BGG43448.1]; TNS_26660 (MrdB) [BGG45765.1]
GT121 (3): TNS_26820 [BGG45781.1]; TNS_04300 [BGG43529.1]; TNS_15250 [BGG44624.1]
GTnc (3): TNS_18990 [BGG44998.1]; TNS_03140 [BGG43413.1]; TNS_26870 (fragment) [BGG45786.1]
PL15 (1): TNS_27360 [BGG45835.1]
CBM48+GH13 (3): TNS_07820 (GlgB) [BGG43881.1]; TNS_14930 (TreZ) [BGG44592.1]; TNS_14910 (GlgX) [BGG44590.1]
CBM50 (1): TNS_05150 (NlpD) [BGG43614.1]